9691 (GEMsforTrophicLevels): Pool reactions (part 1 of 2)
Organism: Panthera pardus
49 reactions and 19 genes.

1. HMR_0010, EC 3.1.1.23
   1-acylglycerol-VLDL pool + H2O -> glycerol + fatty acid-VLDL pool  (cytosol)
   Genes: MGLL or ABHD12 or ABHD6

2. HMR_0011
   0.5 fatty acid-chylomicron pool + 0.5 fatty acid-VLDL pool -> fatty acid-uptake pool  (extracellular)

3. HMR_0012
   fatty acid-uptake pool -> 0.0001 (10Z)-heptadecenoic acid + 0.0001 (11Z,14Z)-eicosadienoic acid + 0.0001 (11Z,14Z,17Z)-eicosatrienoic acid + 0.0001 (13Z)-eicosenoic acid + 0.0001 (13Z)-octadecenoic acid + 0.0001 (13Z,16Z)-docosadienoic acid + 0.0001 (4Z,7Z,10Z,13Z,16Z)-DPA + 0.0001 (6Z,9Z)-octadecadienoic acid + 0.0001 (6Z,9Z,12Z,15Z,18Z)-TPA + 0.0001 (6Z,9Z,12Z,15Z,18Z,21Z)-THA + 0.0001 (7Z)-octadecenoic acid + 0.0001 (7Z)-tetradecenoic acid + 0.0001 (9E)-tetradecenoic acid + 0.0001 (9Z,12Z,15Z,18Z)-TTA + 0.0001 (9Z,12Z,15Z,18Z,21Z)-TPA + 0.0001 10,13,16,19-docosatetraenoic acid + 0.0001 10,13,16-docosatriynoic acid + 0.0001 12,15,18,21-tetracosatetraenoic acid + 0.0001 13,16,19-docosatrienoic acid + 0.0001 7-palmitoleic acid + 0.0001 8,11-eicosadienoic acid + 0.0001 9-eicosenoic acid + 0.0001 9-heptadecylenic acid + 0.0001 adrenic acid + 0.0082 arachidonate + 0.0001 behenic acid + 0.0001 cerotic acid + 0.0001 cis-cetoleic acid + 0.0001 cis-erucic acid + 0.0001 cis-gondoic acid + 0.0001 cis-vaccenic acid + 0.0041 DHA + 0.002 dihomo-gamma-linolenate + 0.0001 DPA + 0.0001 eicosanoate + 0.0001 elaidate + 0.001 EPA + 0.0001 gamma-linolenate + 0.0001 henicosanoic acid + 0.0001 lauric acid + 0.0001 lignocerate + 0.1535 linoleate + 0.0092 linolenate + 0.0001 margaric acid + 0.0001 mead acid + 0.0338 myristic acid + 0.0001 nervonic acid + 0.0001 nonadecylic acid + 0.3837 oleate + 0.0001 omega-3-arachidonic acid + 0.3015 palmitate + 0.0522 palmitolate + 0.0001 pentadecylic acid + 0.0001 physeteric acid + 0.046 stearate + 0.0001 stearidonic acid + 0.0001 tricosanoic acid + 0.0001 tridecylic acid + 0.0001 ximenic acid  (extracellular)

4. HMR_0013, EC 3.1.1.34
   HDL -> 20 cholesterol + 160 cholesterol-ester pool + HDL remnant  (extracellular)
   Genes: LPL

5. HMR_0014, EC 3.1.1.34
   LDL -> 680 cholesterol + 1515 cholesterol-ester pool + LDL remnant  (extracellular)
   Genes: LPL

6. HMR_0477
   2 bile-PC pool + PC-LD pool + PE-LD pool -> phospholipids extracellular pool  (extracellular)

7. HMR_0685
   fatty acid-LD-TG1 pool (liver tissue) -> 0.0001 (10Z)-heptadecenoic acid + 0.0001 (11Z,14Z)-eicosadienoic acid + 0.0001 (11Z,14Z,17Z)-eicosatrienoic acid + 0.0001 (13Z)-eicosenoic acid + 0.0001 (13Z)-octadecenoic acid + 0.0001 (13Z,16Z)-docosadienoic acid + 0.0001 (4Z,7Z,10Z,13Z,16Z)-DPA + 0.0001 (6Z,9Z)-octadecadienoic acid + 0.0001 (6Z,9Z,12Z,15Z,18Z)-TPA + 0.0001 (6Z,9Z,12Z,15Z,18Z,21Z)-THA + 0.0001 (7Z)-octadecenoic acid + 0.0001 (7Z)-tetradecenoic acid + 0.0001 (9E)-tetradecenoic acid + 0.0001 (9Z,12Z,15Z,18Z)-TTA + 0.0001 (9Z,12Z,15Z,18Z,21Z)-TPA + 0.0001 10,13,16,19-docosatetraenoic acid + 0.0001 10,13,16-docosatriynoic acid + 0.0001 12,15,18,21-tetracosatetraenoic acid + 0.0001 13,16,19-docosatrienoic acid + 0.0001 7-palmitoleic acid + 0.0001 8,11-eicosadienoic acid + 0.0001 9-eicosenoic acid + 0.0001 9-heptadecylenic acid + 0.0001 adrenic acid + 0.0024 arachidonate + 0.0001 behenic acid + 0.0001 cerotic acid + 0.0001 cis-cetoleic acid + 0.0001 cis-erucic acid + 0.0001 cis-gondoic acid + 0.0208 cis-vaccenic acid + 0.0005 DHA + 0.0013 dihomo-gamma-linolenate + 0.0017 DPA + 0.0001 eicosanoate + 0.0001 elaidate + 0.0013 EPA + 0.0048 gamma-linolenate + 0.0001 henicosanoic acid + 0.0001 lauric acid + 0.0001 lignocerate + 0.0741 linoleate + 0.0037 linolenate + 0.0001 margaric acid + 0.0001 mead acid + 0.0096 myristic acid + 0.0001 nervonic acid + 0.0001 nonadecylic acid + 0.122 oleate + 0.0001 omega-3-arachidonic acid + 0.64 palmitate + 0.0286 palmitolate + 0.0001 pentadecylic acid + 0.0001 physeteric acid + 0.082 stearate + 0.0028 stearidonic acid + 0.0001 tricosanoic acid + 0.0001 tridecylic acid + 0.0001 ximenic acid  (cytosol)
   Evidence: PMID 16137923

8. HMR_0688
   fatty acid-LD-PC pool (liver tissue) <-> 0.0005 (10Z)-heptadecenoic acid + 0.0005 (11Z,14Z)-eicosadienoic acid + 0.0005 (11Z,14Z,17Z)-eicosatrienoic acid + 0.0005 (13Z)-eicosenoic acid + 0.0005 (13Z)-octadecenoic acid + 0.0005 (13Z,16Z)-docosadienoic acid + 0.0039 (4Z,7Z,10Z,13Z,16Z)-DPA + 0.0005 (6Z,9Z)-octadecadienoic acid + 0.0005 (6Z,9Z,12Z,15Z,18Z)-TPA + 0.0005 (6Z,9Z,12Z,15Z,18Z,21Z)-THA + 0.0005 (7Z)-octadecenoic acid + 0.0005 (7Z)-tetradecenoic acid + 0.0005 (9E)-tetradecenoic acid + 0.0005 (9Z,12Z,15Z,18Z)-TTA + 0.0005 (9Z,12Z,15Z,18Z,21Z)-TPA + 0.0005 10,13,16,19-docosatetraenoic acid + 0.0005 10,13,16-docosatriynoic acid + 0.0005 12,15,18,21-tetracosatetraenoic acid + 0.0005 13,16,19-docosatrienoic acid + 0.0005 7-palmitoleic acid + 0.0005 8,11-eicosadienoic acid + 0.0005 9-eicosenoic acid + 0.0005 9-heptadecylenic acid + 0.0011 adrenic acid + 0.0709 arachidonate + 0.0005 behenic acid + 0.0005 cerotic acid + 0.0005 cis-cetoleic acid + 0.0005 cis-erucic acid + 0.0005 cis-gondoic acid + 0.0271 cis-vaccenic acid + 0.0252 DHA + 0.0228 dihomo-gamma-linolenate + 0.0056 DPA + 0.0005 eicosanoate + 0.0005 elaidate + 0.0109 EPA + 0.0036 gamma-linolenate + 0.0005 henicosanoic acid + 0.0005 lauric acid + 0.0005 lignocerate + 0.2479 linoleate + 0.0047 linolenate + 0.0005 margaric acid + 0.0005 mead acid + 0.0054 myristic acid + 0.0005 nervonic acid + 0.0005 nonadecylic acid + 0.1143 oleate + 0.0178 omega-3-arachidonic acid + 0.2781 palmitate + 0.0105 palmitolate + 0.0005 pentadecylic acid + 0.0005 physeteric acid + 0.1271 stearate + 0.0026 stearidonic acid + 0.0005 tricosanoic acid + 0.0005 tridecylic acid + 0.0005 ximenic acid  (cytosol)
   Evidence: PMID 16137923

9. HMR_0692
   fatty acid-LD-SM pool (liver tissue) <-> 0.002 (10Z)-heptadecenoic acid + 0.002 (11Z,14Z)-eicosadienoic acid + 0.002 (11Z,14Z,17Z)-eicosatrienoic acid + 0.002 (13Z)-eicosenoic acid + 0.002 (13Z)-octadecenoic acid + 0.002 (13Z,16Z)-docosadienoic acid + 0.002 (4Z,7Z,10Z,13Z,16Z)-DPA + 0.002 (6Z,9Z)-octadecadienoic acid + 0.002 (6Z,9Z,12Z,15Z,18Z)-TPA + 0.002 (6Z,9Z,12Z,15Z,18Z,21Z)-THA + 0.002 (7Z)-octadecenoic acid + 0.002 (7Z)-tetradecenoic acid + 0.002 (9E)-tetradecenoic acid + 0.002 (9Z,12Z,15Z,18Z)-TTA + 0.002 (9Z,12Z,15Z,18Z,21Z)-TPA + 0.002 10,13,16,19-docosatetraenoic acid + 0.002 10,13,16-docosatriynoic acid + 0.002 12,15,18,21-tetracosatetraenoic acid + 0.002 13,16,19-docosatrienoic acid + 0.002 7-palmitoleic acid + 0.002 8,11-eicosadienoic acid + 0.002 9-eicosenoic acid + 0.002 9-heptadecylenic acid + 0.002 adrenic acid + 0.0136 arachidonate + 0.002 behenic acid + 0.002 cerotic acid + 0.002 cis-cetoleic acid + 0.002 cis-erucic acid + 0.002 cis-gondoic acid + 0.0453 cis-vaccenic acid + 0.003 DHA + 0.002 dihomo-gamma-linolenate + 0.002 DPA + 0.002 eicosanoate + 0.002 elaidate + 0.0068 EPA + 0.002 gamma-linolenate + 0.002 henicosanoic acid + 0.002 lauric acid + 0.002 lignocerate + 0.025 linoleate + 0.0075 linolenate + 0.002 margaric acid + 0.002 mead acid + 0.011 myristic acid + 0.002 nervonic acid + 0.002 nonadecylic acid + 0.061 oleate + 0.002 omega-3-arachidonic acid + 0.557 palmitate + 0.0358 palmitolate + 0.002 pentadecylic acid + 0.002 physeteric acid + 0.138 stearate + 0.002 stearidonic acid + 0.002 tricosanoic acid + 0.002 tridecylic acid + 0.002 ximenic acid  (cytosol)
   Evidence: PMID 16137923

10. Fatty acid pool formation and breakdown
   fatty acid pool <-> 0.0004 (10Z)-heptadecenoic acid + 0.0004 (11Z,14Z)-eicosadienoic acid + 0.0004 (11Z,14Z,17Z)-eicosatrienoic acid + 0.0004 (13Z)-eicosenoic acid + 0.0004 (13Z)-octadecenoic acid + 0.0004 (13Z,16Z)-docosadienoic acid + 0.0038 (4Z,7Z,10Z,13Z,16Z)-DPA + 0.0004 (6Z,9Z)-octadecadienoic acid + 0.0004 (6Z,9Z,12Z,15Z,18Z)-TPA + 0.0004 (6Z,9Z,12Z,15Z,18Z,21Z)-THA + 0.0004 (7Z)-octadecenoic acid + 0.0004 (7Z)-tetradecenoic acid + 0.0004 (9E)-tetradecenoic acid + 0.0004 (9Z,12Z,15Z,18Z)-TTA + 0.0004 (9Z,12Z,15Z,18Z,21Z)-TPA + 0.0004 10,13,16,19-docosatetraenoic acid + 0.0004 10,13,16-docosatriynoic acid + 0.0004 12,15,18,21-tetracosatetraenoic acid + 0.0004 13,16,19-docosatrienoic acid + 0.0004 7-palmitoleic acid + 0.0004 8,11-eicosadienoic acid + 0.0004 9-eicosenoic acid + 0.0004 9-heptadecylenic acid + 0.0014 adrenic acid + 0.1083 arachidonate + 0.0004 behenic acid + 0.0004 cerotic acid + 0.0004 cis-cetoleic acid + 0.0004 cis-erucic acid + 0.0004 cis-gondoic acid + 0.025 cis-vaccenic acid + 0.0278 DHA + 0.0215 dihomo-gamma-linolenate + 0.0059 DPA + 0.0004 eicosanoate + 0.0004 elaidate + 0.0116 EPA + 0.0029 gamma-linolenate + 0.0004 henicosanoic acid + 0.0004 lauric acid + 0.0004 lignocerate + 0.1915 linoleate + 0.0084 linolenate + 0.0004 margaric acid + 0.0004 mead acid + 0.0133 myristic acid + 0.0004 nervonic acid + 0.0004 nonadecylic acid + 0.1545 oleate + 0.0115 omega-3-arachidonic acid + 0.222 palmitate + 0.0219 palmitolate + 0.0004 pentadecylic acid + 0.0004 physeteric acid + 0.1498 stearate + 0.0025 stearidonic acid + 0.0004 tricosanoic acid + 0.0004 tridecylic acid + 0.0004 ximenic acid  (cytosol)

11. HMR_0686
   fatty acid-LD-TG2 pool (liver tissue) -> 0.0001 (10Z)-heptadecenoic acid + 0.0001 (11Z,14Z)-eicosadienoic acid + 0.0001 (11Z,14Z,17Z)-eicosatrienoic acid + 0.0001 (13Z)-eicosenoic acid + 0.0001 (13Z)-octadecenoic acid + 0.0001 (13Z,16Z)-docosadienoic acid + 0.0016 (4Z,7Z,10Z,13Z,16Z)-DPA + 0.0001 (6Z,9Z)-octadecadienoic acid + 0.0001 (6Z,9Z,12Z,15Z,18Z)-TPA + 0.0001 (6Z,9Z,12Z,15Z,18Z,21Z)-THA + 0.0001 (7Z)-octadecenoic acid + 0.0001 (7Z)-tetradecenoic acid + 0.0001 (9E)-tetradecenoic acid + 0.0001 (9Z,12Z,15Z,18Z)-TTA + 0.0001 (9Z,12Z,15Z,18Z,21Z)-TPA + 0.0001 10,13,16,19-docosatetraenoic acid + 0.0001 10,13,16-docosatriynoic acid + 0.0001 12,15,18,21-tetracosatetraenoic acid + 0.0001 13,16,19-docosatrienoic acid + 0.0001 7-palmitoleic acid + 0.0001 8,11-eicosadienoic acid + 0.0001 9-eicosenoic acid + 0.0001 9-heptadecylenic acid + 0.0032 adrenic acid + 0.0521 arachidonate + 0.0001 behenic acid + 0.0001 cerotic acid + 0.0001 cis-cetoleic acid + 0.0001 cis-erucic acid + 0.0001 cis-gondoic acid + 0.0217 cis-vaccenic acid + 0.0081 DHA + 0.0023 dihomo-gamma-linolenate + 0.0018 DPA + 0.0001 eicosanoate + 0.0001 elaidate + 0.0003 EPA + 0.003 gamma-linolenate + 0.0001 henicosanoic acid + 0.0001 lauric acid + 0.0001 lignocerate + 0.281 linoleate + 0.0119 linolenate + 0.0001 margaric acid + 0.0001 mead acid + 0.0024 myristic acid + 0.0001 nervonic acid + 0.0001 nonadecylic acid + 0.4226 oleate + 0.0001 omega-3-arachidonic acid + 0.12 palmitate + 0.0229 palmitolate + 0.0001 pentadecylic acid + 0.0001 physeteric acid + 0.0384 stearate + 0.0025 stearidonic acid + 0.0001 tricosanoic acid + 0.0001 tridecylic acid + 0.0001 ximenic acid  (cytosol)
   Evidence: PMID 16137923

12. HMR_0687
   fatty acid-LD-TG3 pool (liver tissue) -> 0.0001 (10Z)-heptadecenoic acid + 0.0001 (11Z,14Z)-eicosadienoic acid + 0.0001 (11Z,14Z,17Z)-eicosatrienoic acid + 0.0001 (13Z)-eicosenoic acid + 0.0001 (13Z)-octadecenoic acid + 0.0001 (13Z,16Z)-docosadienoic acid + 0.0011 (4Z,7Z,10Z,13Z,16Z)-DPA + 0.0001 (6Z,9Z)-octadecadienoic acid + 0.0001 (6Z,9Z,12Z,15Z,18Z)-TPA + 0.0001 (6Z,9Z,12Z,15Z,18Z,21Z)-THA + 0.0001 (7Z)-octadecenoic acid + 0.0001 (7Z)-tetradecenoic acid + 0.0001 (9E)-tetradecenoic acid + 0.0001 (9Z,12Z,15Z,18Z)-TTA + 0.0001 (9Z,12Z,15Z,18Z,21Z)-TPA + 0.0001 10,13,16,19-docosatetraenoic acid + 0.0001 10,13,16-docosatriynoic acid + 0.0001 12,15,18,21-tetracosatetraenoic acid + 0.0001 13,16,19-docosatrienoic acid + 0.0001 7-palmitoleic acid + 0.0001 8,11-eicosadienoic acid + 0.0001 9-eicosenoic acid + 0.0001 9-heptadecylenic acid + 0.0022 adrenic acid + 0.0264 arachidonate + 0.0001 behenic acid + 0.0001 cerotic acid + 0.0001 cis-cetoleic acid + 0.0001 cis-erucic acid + 0.0001 cis-gondoic acid + 0.0194 cis-vaccenic acid + 0.0221 DHA + 0.0141 dihomo-gamma-linolenate + 0.0038 DPA + 0.0001 eicosanoate + 0.0001 elaidate + 0.0035 EPA + 0.0081 gamma-linolenate + 0.0001 henicosanoic acid + 0.0001 lauric acid + 0.0001 lignocerate + 0.278 linoleate + 0.0023 linolenate + 0.0001 margaric acid + 0.0001 mead acid + 0.003 myristic acid + 0.0001 nervonic acid + 0.0001 nonadecylic acid + 0.4519 oleate + 0.0001 omega-3-arachidonic acid + 0.0849 palmitate + 0.014 palmitolate + 0.0001 pentadecylic acid + 0.0001 physeteric acid + 0.0584 stearate + 0.0026 stearidonic acid + 0.0001 tricosanoic acid + 0.0001 tridecylic acid + 0.0001 ximenic acid  (cytosol)
   Evidence: PMID 16137923

13. HMR_0689
   fatty acid-LD-PE pool (liver tissue) -> 0.0005 (10Z)-heptadecenoic acid + 0.0005 (11Z,14Z)-eicosadienoic acid + 0.0005 (11Z,14Z,17Z)-eicosatrienoic acid + 0.0005 (13Z)-eicosenoic acid + 0.0005 (13Z)-octadecenoic acid + 0.0005 (13Z,16Z)-docosadienoic acid + 0.0052 (4Z,7Z,10Z,13Z,16Z)-DPA + 0.0005 (6Z,9Z)-octadecadienoic acid + 0.0005 (6Z,9Z,12Z,15Z,18Z)-TPA + 0.0005 (6Z,9Z,12Z,15Z,18Z,21Z)-THA + 0.0005 (7Z)-octadecenoic acid + 0.0005 (7Z)-tetradecenoic acid + 0.0005 (9E)-tetradecenoic acid + 0.0005 (9Z,12Z,15Z,18Z)-TTA + 0.0005 (9Z,12Z,15Z,18Z,21Z)-TPA + 0.0005 10,13,16,19-docosatetraenoic acid + 0.0005 10,13,16-docosatriynoic acid + 0.0005 12,15,18,21-tetracosatetraenoic acid + 0.0005 13,16,19-docosatrienoic acid + 0.0005 7-palmitoleic acid + 0.0005 8,11-eicosadienoic acid + 0.0005 9-eicosenoic acid + 0.0005 9-heptadecylenic acid + 0.0007 adrenic acid + 0.2125 arachidonate + 0.0005 behenic acid + 0.0005 cerotic acid + 0.0005 cis-cetoleic acid + 0.0005 cis-erucic acid + 0.0005 cis-gondoic acid + 0.0285 cis-vaccenic acid + 0.0459 DHA + 0.0411 dihomo-gamma-linolenate + 0.0067 DPA + 0.0005 eicosanoate + 0.0005 elaidate + 0.0221 EPA + 0.0011 gamma-linolenate + 0.0005 henicosanoic acid + 0.0005 lauric acid + 0.0005 lignocerate + 0.1312 linoleate + 0.0166 linolenate + 0.0005 margaric acid + 0.0005 mead acid + 0.0319 myristic acid + 0.0005 nervonic acid + 0.0005 nonadecylic acid + 0.0619 oleate + 0.0163 omega-3-arachidonic acid + 0.1243 palmitate + 0.0327 palmitolate + 0.0005 pentadecylic acid + 0.0005 physeteric acid + 0.1983 stearate + 0.0025 stearidonic acid + 0.0005 tricosanoic acid + 0.0005 tridecylic acid + 0.0005 ximenic acid  (cytosol)
   Evidence: PMID 16137923

14. HMR_0690
   fatty acid-LD-PS pool (liver tissue) -> 0.0005 (10Z)-heptadecenoic acid + 0.0005 (11Z,14Z)-eicosadienoic acid + 0.0005 (11Z,14Z,17Z)-eicosatrienoic acid + 0.0005 (13Z)-eicosenoic acid + 0.0005 (13Z)-octadecenoic acid + 0.0005 (13Z,16Z)-docosadienoic acid + 0.0055 (4Z,7Z,10Z,13Z,16Z)-DPA + 0.0005 (6Z,9Z)-octadecadienoic acid + 0.0005 (6Z,9Z,12Z,15Z,18Z)-TPA + 0.0005 (6Z,9Z,12Z,15Z,18Z,21Z)-THA + 0.0005 (7Z)-octadecenoic acid + 0.0005 (7Z)-tetradecenoic acid + 0.0005 (9E)-tetradecenoic acid + 0.0005 (9Z,12Z,15Z,18Z)-TTA + 0.0005 (9Z,12Z,15Z,18Z,21Z)-TPA + 0.0005 10,13,16,19-docosatetraenoic acid + 0.0005 10,13,16-docosatriynoic acid + 0.0005 12,15,18,21-tetracosatetraenoic acid + 0.0005 13,16,19-docosatrienoic acid + 0.0005 7-palmitoleic acid + 0.0005 8,11-eicosadienoic acid + 0.0005 9-eicosenoic acid + 0.0005 9-heptadecylenic acid + 0.0043 adrenic acid + 0.2005 arachidonate + 0.0005 behenic acid + 0.0005 cerotic acid + 0.0005 cis-cetoleic acid + 0.0005 cis-erucic acid + 0.0005 cis-gondoic acid + 0.0131 cis-vaccenic acid + 0.0931 DHA + 0.0089 dihomo-gamma-linolenate + 0.0329 DPA + 0.0005 eicosanoate + 0.0005 elaidate + 0.0286 EPA + 0.0011 gamma-linolenate + 0.0005 henicosanoic acid + 0.0005 lauric acid + 0.0005 lignocerate + 0.0177 linoleate + 0.0035 linolenate + 0.0005 margaric acid + 0.0005 mead acid + 0.0055 myristic acid + 0.0005 nervonic acid + 0.0005 nonadecylic acid + 0.0323 oleate + 0.0174 omega-3-arachidonic acid + 0.0337 palmitate + 0.0058 palmitolate + 0.0005 pentadecylic acid + 0.0005 physeteric acid + 0.4731 stearate + 0.0025 stearidonic acid + 0.0005 tricosanoic acid + 0.0005 tridecylic acid + 0.0005 ximenic acid  (cytosol)
   Evidence: PMID 16137923

15. HMR_0691
   fatty acid-LD-PI pool (liver tissue) -> 0.0005 (10Z)-heptadecenoic acid + 0.0005 (11Z,14Z)-eicosadienoic acid + 0.0005 (11Z,14Z,17Z)-eicosatrienoic acid + 0.0005 (13Z)-eicosenoic acid + 0.0005 (13Z)-octadecenoic acid + 0.0005 (13Z,16Z)-docosadienoic acid + 0.0124 (4Z,7Z,10Z,13Z,16Z)-DPA + 0.0005 (6Z,9Z)-octadecadienoic acid + 0.0005 (6Z,9Z,12Z,15Z,18Z)-TPA + 0.0005 (6Z,9Z,12Z,15Z,18Z,21Z)-THA + 0.0005 (7Z)-octadecenoic acid + 0.0005 (7Z)-tetradecenoic acid + 0.0005 (9E)-tetradecenoic acid + 0.0005 (9Z,12Z,15Z,18Z)-TTA + 0.0005 (9Z,12Z,15Z,18Z,21Z)-TPA + 0.0005 10,13,16,19-docosatetraenoic acid + 0.0005 10,13,16-docosatriynoic acid + 0.0005 12,15,18,21-tetracosatetraenoic acid + 0.0005 13,16,19-docosatrienoic acid + 0.0005 7-palmitoleic acid + 0.0005 8,11-eicosadienoic acid + 0.0005 9-eicosenoic acid + 0.0005 9-heptadecylenic acid + 0.0031 adrenic acid + 0.2118 arachidonate + 0.0005 behenic acid + 0.0005 cerotic acid + 0.0005 cis-cetoleic acid + 0.0005 cis-erucic acid + 0.0005 cis-gondoic acid + 0.0266 cis-vaccenic acid + 0.0269 DHA + 0.0228 dihomo-gamma-linolenate + 0.0101 DPA + 0.0005 eicosanoate + 0.0005 elaidate + 0.0043 EPA + 0.0012 gamma-linolenate + 0.0005 henicosanoic acid + 0.0005 lauric acid + 0.0005 lignocerate + 0.0678 linoleate + 0.0019 linolenate + 0.0005 margaric acid + 0.0005 mead acid + 0.0056 myristic acid + 0.0005 nervonic acid + 0.0005 nonadecylic acid + 0.136 oleate + 0.0179 omega-3-arachidonic acid + 0.0678 palmitate + 0.0053 palmitolate + 0.0005 pentadecylic acid + 0.0005 physeteric acid + 0.3553 stearate + 0.0027 stearidonic acid + 0.0005 tricosanoic acid + 0.0005 tridecylic acid + 0.0005 ximenic acid  (cytosol)
   Evidence: PMID 16137923

16. HMR_1185
   4(R)-hydroxy-dodec-(6Z)-enoate + CoA -> (2E)-dodecenoyl-CoA + H+ + O2  (mitochondria)

17. HMR_1227
   4(S)-hydroxy-dodec-(6Z)-enoate + CoA -> (2E)-dodecenoyl-CoA + H+ + O2  (mitochondria)

18. HMR_5233
   HDL remnant -> 2 apoA1 + 30 H+ + 90 PC-LD pool + 25 PE-LD pool + 30 PS-LD pool + 75 SM pool  (lysosome)

19. HMR_5234
   2 apoA1 + 20 cholesterol + 160 cholesterol-ester pool + 30 H+ + 90 PC-LD pool + 25 PE-LD pool + 30 PS-LD pool + 75 SM pool -> HDL  (endoplasmic reticulum)

20. HMR_5238
   LDL remnant -> 25 2-lysolecithin pool + apoB100 + 110 CDP-diacylglycerol-LD-PI pool + 220 H+ + 425 PC-LD pool + 30 PE-LD pool + 160 SM pool  (lysosome)

21. HMR_5239
   25 2-lysolecithin pool + apoB100 + 110 CDP-diacylglycerol-LD-PI pool + 680 cholesterol + 1515 cholesterol-ester pool + 220 H+ + 425 PC-LD pool + 30 PE-LD pool + 160 SM pool -> LDL  (endoplasmic reticulum)

22. HMR_5243
   VLDL remnant -> 165 2-lysolecithin pool + apoB100 + 7 apoE + 500 cholesterol + 1645 cholesterol-ester pool + H+ + 2165 PC-LD pool + 185 PE-LD pool + PI pool + 755 SM pool  (lysosome)

23. cholesterol-ester pool formation and breakdown
   cholesterol-ester pool <-> 0.0004 cholesterol-ester-10,13,16,19-docosa + 0.0004 cholesterol-ester-10,13,16-docosa + 0.0004 cholesterol-ester-10-hepta + 0.0004 cholesterol-ester-11,14,17-eico + 0.0004 cholesterol-ester-11,14-eicosa + 0.0004 cholesterol-ester-11-docose + 0.0004 cholesterol-ester-11-eico + 0.0004 cholesterol-ester-12,15,18,21-tetracosa + 0.0004 cholesterol-ester-13,16,19-doco + 0.0004 cholesterol-ester-13,16-docosa + 0.0004 cholesterol-ester-13-docose + 0.0004 cholesterol-ester-13-eicose + 0.0004 cholesterol-ester-13-octade + 0.0004 cholesterol-ester-15-tetra + 0.0278 cholesterol-ester-4,7,10,13,16,19-doco + 0.0038 cholesterol-ester-4,7,10,13,16-docosa + 0.0116 cholesterol-ester-5,8,11,14,17-eico + 0.0004 cholesterol-ester-5,8,11-eico + 0.0004 cholesterol-ester-5-tetra + 0.0004 cholesterol-ester-6,9,12,15,18,21-tetra + 0.0004 cholesterol-ester-6,9,12,15,18-tetraco + 0.0025 cholesterol-ester-6,9,12,15-octa + 0.0004 cholesterol-ester-6,9-octa + 0.0059 cholesterol-ester-7,10,13,16,19-docosa + 0.0014 cholesterol-ester-7,10,13,16-docosa + 0.0004 cholesterol-ester-7-hexa + 0.0004 cholesterol-ester-7-octade + 0.0004 cholesterol-ester-7-tetrade + 0.0115 cholesterol-ester-8,11,14,17-eico + 0.0004 cholesterol-ester-8,11-eico + 0.0004 cholesterol-ester-9,12,15,18,21-tetra + 0.0004 cholesterol-ester-9,12,15,18-tetraco + 0.0004 cholesterol-ester-9-eicose + 0.0004 cholesterol-ester-9-heptade + 0.0004 cholesterol-ester-9-octa + 0.0004 cholesterol-ester-9-tetrade + 0.1083 cholesterol-ester-arach + 0.025 cholesterol-ester-cis-vac + 0.0215 cholesterol-ester-dihomo-gamma + 0.0004 cholesterol-ester-docosa + 0.0004 cholesterol-ester-eico + 0.0029 cholesterol-ester-gamma-lin + 0.0004 cholesterol-ester-heneico + 0.0004 cholesterol-ester-hepta + 0.0004 cholesterol-ester-hexacosa + 0.0004 cholesterol-ester-hexecose + 0.0004 cholesterol-ester-laur + 0.1915 cholesterol-ester-lin + 0.0084 cholesterol-ester-linolen + 0.0133 cholesterol-ester-myrist + 0.0004 cholesterol-ester-nanode + 0.1545 cholesterol-ester-ol + 0.222 cholesterol-ester-palm + 0.0219 cholesterol-ester-palmn + 0.0004 cholesterol-ester-penta + 0.1498 cholesterol-ester-stea + 0.0004 cholesterol-ester-tetraco + 0.0004 cholesterol-ester-trico + 0.0004 cholesterol-ester-tridec  (lysosome)

24. HMR_5244
   165 2-lysolecithin pool + apoB100 + 7 apoE + 500 cholesterol + 1645 cholesterol-ester pool + H+ + 2165 PC-LD pool + 185 PE-LD pool + PI pool + 755 SM pool + 10385 TAG-VLDL pool -> VLDL  (endoplasmic reticulum)

25. HMR_5247
   chylomicron remnant -> 2-lysolecithin pool + apoB48 + apoE + 2 cholesterol + 3 cholesterol-ester pool + 2 H+ + PC-LD pool + PE-LD pool + PI pool + PS-LD pool + SM pool + 90 TAG-chylomicron pool  (lysosome)

26. HMR_5257
   fatty acid-LD-PC pool (liver tissue) -> 0.0005 (10Z)-heptadecenoic acid + 0.0005 (11Z,14Z)-eicosadienoic acid + 0.0005 (11Z,14Z,17Z)-eicosatrienoic acid + 0.0005 (13Z)-eicosenoic acid + 0.0005 (13Z)-octadecenoic acid + 0.0005 (13Z,16Z)-docosadienoic acid + 0.0039 (4Z,7Z,10Z,13Z,16Z)-DPA + 0.0005 (6Z,9Z)-octadecadienoic acid + 0.0005 (6Z,9Z,12Z,15Z,18Z)-TPA + 0.0005 (6Z,9Z,12Z,15Z,18Z,21Z)-THA + 0.0005 (7Z)-octadecenoic acid + 0.0005 (7Z)-tetradecenoic acid + 0.0005 (9E)-tetradecenoic acid + 0.0005 (9Z,12Z,15Z,18Z)-TTA + 0.0005 (9Z,12Z,15Z,18Z,21Z)-TPA + 0.0005 10,13,16,19-docosatetraenoic acid + 0.0005 10,13,16-docosatriynoic acid + 0.0005 12,15,18,21-tetracosatetraenoic acid + 0.0005 13,16,19-docosatrienoic acid + 0.0005 7-palmitoleic acid + 0.0005 8,11-eicosadienoic acid + 0.0005 9-eicosenoic acid + 0.0005 9-heptadecylenic acid + 0.0011 adrenic acid + 0.0709 arachidonate + 0.0005 behenic acid + 0.0005 cerotic acid + 0.0005 cis-cetoleic acid + 0.0005 cis-erucic acid + 0.0005 cis-gondoic acid + 0.0271 cis-vaccenic acid + 0.0252 DHA + 0.0228 dihomo-gamma-linolenate + 0.0056 DPA + 0.0005 eicosanoate + 0.0005 elaidate + 0.0109 EPA + 0.0036 gamma-linolenate + 0.0005 henicosanoic acid + 0.0005 lauric acid + 0.0005 lignocerate + 0.2479 linoleate + 0.0047 linolenate + 0.0005 margaric acid + 0.0005 mead acid + 0.0054 myristic acid + 0.0005 nervonic acid + 0.0005 nonadecylic acid + 0.1143 oleate + 0.0178 omega-3-arachidonic acid + 0.2781 palmitate + 0.0105 palmitolate + 0.0005 pentadecylic acid + 0.0005 physeteric acid + 0.1271 stearate + 0.0026 stearidonic acid + 0.0005 tricosanoic acid + 0.0005 tridecylic acid + 0.0005 ximenic acid  (endoplasmic reticulum)
   Evidence: PMID 16137923

27. Fatty acid pool formation and breakdown
   fatty acid pool <-> 0.0004 (10Z)-heptadecenoic acid + 0.0004 (11Z,14Z)-eicosadienoic acid + 0.0004 (11Z,14Z,17Z)-eicosatrienoic acid + 0.0004 (13Z)-eicosenoic acid + 0.0004 (13Z)-octadecenoic acid + 0.0004 (13Z,16Z)-docosadienoic acid + 0.0038 (4Z,7Z,10Z,13Z,16Z)-DPA + 0.0004 (6Z,9Z)-octadecadienoic acid + 0.0004 (6Z,9Z,12Z,15Z,18Z)-TPA + 0.0004 (6Z,9Z,12Z,15Z,18Z,21Z)-THA + 0.0004 (7Z)-octadecenoic acid + 0.0004 (7Z)-tetradecenoic acid + 0.0004 (9E)-tetradecenoic acid + 0.0004 (9Z,12Z,15Z,18Z)-TTA + 0.0004 (9Z,12Z,15Z,18Z,21Z)-TPA + 0.0004 10,13,16,19-docosatetraenoic acid + 0.0004 10,13,16-docosatriynoic acid + 0.0004 12,15,18,21-tetracosatetraenoic acid + 0.0004 13,16,19-docosatrienoic acid + 0.0004 7-palmitoleic acid + 0.0004 8,11-eicosadienoic acid + 0.0004 9-eicosenoic acid + 0.0004 9-heptadecylenic acid + 0.0014 adrenic acid + 0.1083 arachidonate + 0.0004 behenic acid + 0.0004 cerotic acid + 0.0004 cis-cetoleic acid + 0.0004 cis-erucic acid + 0.0004 cis-gondoic acid + 0.025 cis-vaccenic acid + 0.0278 DHA + 0.0215 dihomo-gamma-linolenate + 0.0059 DPA + 0.0004 eicosanoate + 0.0004 elaidate + 0.0116 EPA + 0.0029 gamma-linolenate + 0.0004 henicosanoic acid + 0.0004 lauric acid + 0.0004 lignocerate + 0.1915 linoleate + 0.0084 linolenate + 0.0004 margaric acid + 0.0004 mead acid + 0.0133 myristic acid + 0.0004 nervonic acid + 0.0004 nonadecylic acid + 0.1545 oleate + 0.0115 omega-3-arachidonic acid + 0.222 palmitate + 0.0219 palmitolate + 0.0004 pentadecylic acid + 0.0004 physeteric acid + 0.1498 stearate + 0.0025 stearidonic acid + 0.0004 tricosanoic acid + 0.0004 tridecylic acid + 0.0004 ximenic acid  (endoplasmic reticulum)

28. HMR_9022
   TAG-extraction -> 0.5 TAG-chylomicron pool + 0.5 TAG-VLDL pool  (extracellular)

29. 1-acylglycerol-3-phosphate pool formation and breakdown
   1-acylglycerol-3P pool <-> 0.0004 1-acylglycerol-3P-10,13,16,19-doco + 0.0004 1-acylglycerol-3P-10,13,16-docosa + 0.0004 1-acylglycerol-3P-10-heptade + 0.0004 1-acylglycerol-3P-11,14,17-eico + 0.0004 1-acylglycerol-3P-11,14-eicosa + 0.0004 1-acylglycerol-3P-11-docose + 0.0004 1-acylglycerol-3P-11-eico + 0.0004 1-acylglycerol-3P-12,15,18,21-tetra + 0.0004 1-acylglycerol-3P-13,16,19-doco + 0.0004 1-acylglycerol-3P-13,16-docosa + 0.0004 1-acylglycerol-3P-13-docose + 0.0004 1-acylglycerol-3P-13-eicose + 0.0004 1-acylglycerol-3P-13-octade + 0.0004 1-acylglycerol-3P-15-tetra + 0.0278 1-acylglycerol-3P-4,7,10,13,16,19-doco + 0.0038 1-acylglycerol-3P-4,7,10,13,16-docosa + 0.0116 1-acylglycerol-3P-5,8,11,14,17-eico + 0.0004 1-acylglycerol-3P-5,8,11-eico + 0.0004 1-acylglycerol-3P-5-tetrade + 0.0004 1-acylglycerol-3P-6,9,12,15,18,21-tetra + 0.0004 1-acylglycerol-3P-6,9,12,15,18-tetraco + 0.0025 1-acylglycerol-3P-6,9,12,15-octa + 0.0004 1-acylglycerol-3P-6,9-octa + 0.0059 1-acylglycerol-3P-7,10,13,16,19-docosa + 0.0014 1-acylglycerol-3P-7,10,13,16-docosa + 0.0004 1-acylglycerol-3P-7-hexade + 0.0004 1-acylglycerol-3P-7-octade + 0.0004 1-acylglycerol-3P-7-tetrade + 0.0115 1-acylglycerol-3P-8,11,14,17-eico + 0.0004 1-acylglycerol-3P-8,11-eico + 0.0004 1-acylglycerol-3P-9,12,15,18,21-tetra + 0.0004 1-acylglycerol-3P-9,12,15,18-tetraco + 0.0004 1-acylglycerol-3P-9-eicose + 0.0004 1-acylglycerol-3P-9-heptade + 0.0004 1-acylglycerol-3P-9-octade + 0.0004 1-acylglycerol-3P-9-tetrade + 0.1083 1-acylglycerol-3P-arach + 0.025 1-acylglycerol-3P-cis-vac + 0.0215 1-acylglycerol-3P-dihomo-gamma + 0.0004 1-acylglycerol-3P-docosa + 0.0004 1-acylglycerol-3P-eico + 0.0029 1-acylglycerol-3P-gamma-lin + 0.0004 1-acylglycerol-3P-heneico + 0.0004 1-acylglycerol-3P-heptade + 0.0004 1-acylglycerol-3P-hexacosa + 0.0004 1-acylglycerol-3P-hexecose + 0.0004 1-acylglycerol-3P-laur + 0.1915 1-acylglycerol-3P-lin + 0.0084 1-acylglycerol-3P-linolen + 0.0133 1-acylglycerol-3P-myrist + 0.0004 1-acylglycerol-3P-nanode + 0.1545 1-acylglycerol-3P-ol + 0.222 1-acylglycerol-3P-palm + 0.0219 1-acylglycerol-3P-palmn + 0.0004 1-acylglycerol-3P-pentade + 0.1498 1-acylglycerol-3P-stea + 0.0004 1-acylglycerol-3P-tetraco + 0.0004 1-acylglycerol-3P-trico + 0.0004 1-acylglycerol-3P-tridec  (cytosol)

30. HMR_0555
   0.0001 1-acylglycerol-3P-10,13,16,19-doco + 0.0001 1-acylglycerol-3P-10,13,16-docosa + 0.0001 1-acylglycerol-3P-10-heptade + 0.0001 1-acylglycerol-3P-11,14,17-eico + 0.0001 1-acylglycerol-3P-11,14-eicosa + 0.0001 1-acylglycerol-3P-11-docose + 0.0001 1-acylglycerol-3P-11-eico + 0.0001 1-acylglycerol-3P-12,15,18,21-tetra + 0.0001 1-acylglycerol-3P-13,16,19-doco + 0.0001 1-acylglycerol-3P-13,16-docosa + 0.0001 1-acylglycerol-3P-13-docose + 0.0001 1-acylglycerol-3P-13-eicose + 0.0001 1-acylglycerol-3P-13-octade + 0.0001 1-acylglycerol-3P-15-tetra + 0.0005 1-acylglycerol-3P-4,7,10,13,16,19-doco + 0.0001 1-acylglycerol-3P-4,7,10,13,16-docosa + 0.0013 1-acylglycerol-3P-5,8,11,14,17-eico + 0.0001 1-acylglycerol-3P-5,8,11-eico + 0.0001 1-acylglycerol-3P-5-tetrade + 0.0001 1-acylglycerol-3P-6,9,12,15,18,21-tetra + 0.0001 1-acylglycerol-3P-6,9,12,15,18-tetraco + 0.0028 1-acylglycerol-3P-6,9,12,15-octa + 0.0001 1-acylglycerol-3P-6,9-octa + 0.0017 1-acylglycerol-3P-7,10,13,16,19-docosa + 0.0001 1-acylglycerol-3P-7,10,13,16-docosa + 0.0286 1-acylglycerol-3P-7-hexade + 0.0001 1-acylglycerol-3P-7-octade + 0.0001 1-acylglycerol-3P-7-tetrade + 0.0001 1-acylglycerol-3P-8,11,14,17-eico + 0.0001 1-acylglycerol-3P-8,11-eico + 0.0001 1-acylglycerol-3P-9,12,15,18,21-tetra + 0.0001 1-acylglycerol-3P-9,12,15,18-tetraco + 0.0001 1-acylglycerol-3P-9-eicose + 0.0001 1-acylglycerol-3P-9-heptade + 0.0001 1-acylglycerol-3P-9-octade + 0.0001 1-acylglycerol-3P-9-tetrade + 0.0024 1-acylglycerol-3P-arach + 0.0208 1-acylglycerol-3P-cis-vac + 0.0013 1-acylglycerol-3P-dihomo-gamma + 0.0001 1-acylglycerol-3P-docosa + 0.0001 1-acylglycerol-3P-eico + 0.0048 1-acylglycerol-3P-gamma-lin + 0.0001 1-acylglycerol-3P-heneico + 0.0001 1-acylglycerol-3P-heptade + 0.0001 1-acylglycerol-3P-hexacosa + 0.0001 1-acylglycerol-3P-hexecose + 0.0001 1-acylglycerol-3P-laur + 0.0741 1-acylglycerol-3P-lin + 0.0037 1-acylglycerol-3P-linolen + 0.0096 1-acylglycerol-3P-myrist + 0.0001 1-acylglycerol-3P-nanode + 0.122 1-acylglycerol-3P-ol + 0.64 1-acylglycerol-3P-palm + 0.0001 1-acylglycerol-3P-palmn + 0.0001 1-acylglycerol-3P-pentade + 0.082 1-acylglycerol-3P-stea + 0.0001 1-acylglycerol-3P-tetraco + 0.0001 1-acylglycerol-3P-trico + 0.0001 1-acylglycerol-3P-tridec -> 1-acylglycerol-3P-LD-TG1 pool (liver tissue)  (cytosol)
   Evidence: PMID 16137923

31. HMR_0556
   0.0005 1-acylglycerol-3P-10,13,16,19-doco + 0.0005 1-acylglycerol-3P-10,13,16-docosa + 0.0005 1-acylglycerol-3P-10-heptade + 0.0005 1-acylglycerol-3P-11,14,17-eico + 0.0005 1-acylglycerol-3P-11,14-eicosa + 0.0005 1-acylglycerol-3P-11-docose + 0.0005 1-acylglycerol-3P-11-eico + 0.0005 1-acylglycerol-3P-12,15,18,21-tetra + 0.0005 1-acylglycerol-3P-13,16,19-doco + 0.0005 1-acylglycerol-3P-13,16-docosa + 0.0005 1-acylglycerol-3P-13-docose + 0.0005 1-acylglycerol-3P-13-eicose + 0.0005 1-acylglycerol-3P-13-octade + 0.0005 1-acylglycerol-3P-15-tetra + 0.0252 1-acylglycerol-3P-4,7,10,13,16,19-doco + 0.0039 1-acylglycerol-3P-4,7,10,13,16-docosa + 0.0109 1-acylglycerol-3P-5,8,11,14,17-eico + 0.0005 1-acylglycerol-3P-5,8,11-eico + 0.0005 1-acylglycerol-3P-5-tetrade + 0.0005 1-acylglycerol-3P-6,9,12,15,18,21-tetra + 0.0005 1-acylglycerol-3P-6,9,12,15,18-tetraco + 0.0026 1-acylglycerol-3P-6,9,12,15-octa + 0.0005 1-acylglycerol-3P-6,9-octa + 0.0056 1-acylglycerol-3P-7,10,13,16,19-docosa + 0.0011 1-acylglycerol-3P-7,10,13,16-docosa + 0.0105 1-acylglycerol-3P-7-hexade + 0.0005 1-acylglycerol-3P-7-octade + 0.0005 1-acylglycerol-3P-7-tetrade + 0.0178 1-acylglycerol-3P-8,11,14,17-eico + 0.0005 1-acylglycerol-3P-8,11-eico + 0.0005 1-acylglycerol-3P-9,12,15,18,21-tetra + 0.0005 1-acylglycerol-3P-9,12,15,18-tetraco + 0.0005 1-acylglycerol-3P-9-eicose + 0.0005 1-acylglycerol-3P-9-heptade + 0.0005 1-acylglycerol-3P-9-octade + 0.0005 1-acylglycerol-3P-9-tetrade + 0.0709 1-acylglycerol-3P-arach + 0.0271 1-acylglycerol-3P-cis-vac + 0.0228 1-acylglycerol-3P-dihomo-gamma + 0.0005 1-acylglycerol-3P-docosa + 0.0005 1-acylglycerol-3P-eico + 0.0036 1-acylglycerol-3P-gamma-lin + 0.0005 1-acylglycerol-3P-heneico + 0.0005 1-acylglycerol-3P-heptade + 0.0005 1-acylglycerol-3P-hexacosa + 0.0005 1-acylglycerol-3P-hexecose + 0.0005 1-acylglycerol-3P-laur + 0.2479 1-acylglycerol-3P-lin + 0.0047 1-acylglycerol-3P-linolen + 0.0054 1-acylglycerol-3P-myrist + 0.0005 1-acylglycerol-3P-nanode + 0.1143 1-acylglycerol-3P-ol + 0.2781 1-acylglycerol-3P-palm + 0.0005 1-acylglycerol-3P-palmn + 0.0005 1-acylglycerol-3P-pentade + 0.1271 1-acylglycerol-3P-stea + 0.0005 1-acylglycerol-3P-tetraco + 0.0005 1-acylglycerol-3P-trico + 0.0005 1-acylglycerol-3P-tridec -> 1-acylglycerol-3P-LD-PC pool (liver tissue)  (cytosol)
   Evidence: PMID 16137924

32. HMR_0557
   0.0005 1-acylglycerol-3P-10,13,16,19-doco + 0.0005 1-acylglycerol-3P-10,13,16-docosa + 0.0005 1-acylglycerol-3P-10-heptade + 0.0005 1-acylglycerol-3P-11,14,17-eico + 0.0005 1-acylglycerol-3P-11,14-eicosa + 0.0005 1-acylglycerol-3P-11-docose + 0.0005 1-acylglycerol-3P-11-eico + 0.0005 1-acylglycerol-3P-12,15,18,21-tetra + 0.0005 1-acylglycerol-3P-13,16,19-doco + 0.0005 1-acylglycerol-3P-13,16-docosa + 0.0005 1-acylglycerol-3P-13-docose + 0.0005 1-acylglycerol-3P-13-eicose + 0.0005 1-acylglycerol-3P-13-octade + 0.0005 1-acylglycerol-3P-15-tetra + 0.0459 1-acylglycerol-3P-4,7,10,13,16,19-doco + 0.0052 1-acylglycerol-3P-4,7,10,13,16-docosa + 0.0221 1-acylglycerol-3P-5,8,11,14,17-eico + 0.0005 1-acylglycerol-3P-5,8,11-eico + 0.0005 1-acylglycerol-3P-5-tetrade + 0.0005 1-acylglycerol-3P-6,9,12,15,18,21-tetra + 0.0005 1-acylglycerol-3P-6,9,12,15,18-tetraco + 0.0025 1-acylglycerol-3P-6,9,12,15-octa + 0.0005 1-acylglycerol-3P-6,9-octa + 0.0067 1-acylglycerol-3P-7,10,13,16,19-docosa + 0.0007 1-acylglycerol-3P-7,10,13,16-docosa + 0.0327 1-acylglycerol-3P-7-hexade + 0.0005 1-acylglycerol-3P-7-octade + 0.0005 1-acylglycerol-3P-7-tetrade + 0.0163 1-acylglycerol-3P-8,11,14,17-eico + 0.0005 1-acylglycerol-3P-8,11-eico + 0.0005 1-acylglycerol-3P-9,12,15,18,21-tetra + 0.0005 1-acylglycerol-3P-9,12,15,18-tetraco + 0.0005 1-acylglycerol-3P-9-eicose + 0.0005 1-acylglycerol-3P-9-heptade + 0.0005 1-acylglycerol-3P-9-octade + 0.0005 1-acylglycerol-3P-9-tetrade + 0.2125 1-acylglycerol-3P-arach + 0.0285 1-acylglycerol-3P-cis-vac + 0.0411 1-acylglycerol-3P-dihomo-gamma + 0.0005 1-acylglycerol-3P-docosa + 0.0005 1-acylglycerol-3P-eico + 0.0011 1-acylglycerol-3P-gamma-lin + 0.0005 1-acylglycerol-3P-heneico + 0.0005 1-acylglycerol-3P-heptade + 0.0005 1-acylglycerol-3P-hexacosa + 0.0005 1-acylglycerol-3P-hexecose + 0.0005 1-acylglycerol-3P-laur + 0.1312 1-acylglycerol-3P-lin + 0.0166 1-acylglycerol-3P-linolen + 0.0319 1-acylglycerol-3P-myrist + 0.0005 1-acylglycerol-3P-nanode + 0.0619 1-acylglycerol-3P-ol + 0.1243 1-acylglycerol-3P-palm + 0.0005 1-acylglycerol-3P-palmn + 0.0005 1-acylglycerol-3P-pentade + 0.1983 1-acylglycerol-3P-stea + 0.0005 1-acylglycerol-3P-tetraco + 0.0005 1-acylglycerol-3P-trico + 0.0005 1-acylglycerol-3P-tridec -> 1-acylglycerol-3P-LD-PE pool (liver tissue)  (cytosol)
   Evidence: PMID 16137925